Pathway: Glycerolipid metabolism - Prevotella dentalis
KEGG pathway pdt00561
Organism: Prevotella dentalis (Prokaryotes > Bacteria > Bacteroidota > Prevotella)
Projected from a reference pathway through KEGG orthologs, so not all of it need apply to this organism.
Class: Metabolism > Lipid metabolism

## Reactions
* 1-Acyl-sn-glycerol 3-phosphate => Phosphatidate. Phosphatidate + CoA <=> 1-Acyl-sn-glycerol 3-phosphate + Acyl-CoA (R02241, EC 2.3.1.51). Catalysed by 1-acyl-sn-glycerol-3-phosphate acyltransferase: Prede_0495.
* Digalactosyl-diacylglycerol => 1,2-Diacyl-3-beta-D-galactosyl-sn-glycerol. Digalactosyl-diacylglycerol + H2O <=> 1,2-Diacyl-3-beta-D-galactosyl-sn-glycerol + D-Galactose (R04470, EC 3.2.1.22). Catalysed by alpha-galactosidase: Prede_1307, Prede_1308, Prede_2024, Prede_1617, Prede_1618.
